Pathway: Valine, leucine and isoleucine biosynthesis - Yersinia rohdei
KEGG pathway yro00290
Organism: Yersinia rohdei (Prokaryotes > Bacteria > Enterobacteria > Yersinia)
The steps and any description are KEGG's general ones. This genome's genes are matched to them by orthology.
Class: Metabolism > Amino acid metabolism

Valine/isoleucine biosynthesis, pyruvate => valine / 2-oxobutanoate => isoleucine (module M00019, complete in this genome):
1) Pyruvate => (S)-2-Acetolactate. (S)-2-Acetolactate + CO2 <=> 2 Pyruvate (R00226, EC 2.2.1.6). Catalysed by acetolactate synthase I/II/III large subunit: CH64_1866, ilvB (CH64_2739), ilvB (CH64_3276), ilvB (CH64_601); acetolactate synthase I/III small subunit: ilvN (CH64_3277), ilvN (CH64_602); acetolactate synthase II small subunit: ilvM (CH64_2740).
2) (S)-2-Acetolactate <=> 3-Hydroxy-3-methyl-2-oxobutanoic acid (R05071, EC 1.1.1.86). Catalysed by ketol-acid reductoisomerase: ilvC (CH64_2745).
3) 3-Hydroxy-3-methyl-2-oxobutanoic acid <=> (R)-2,3-Dihydroxy-3-methylbutanoate. (R)-2,3-Dihydroxy-3-methylbutanoate + NADP+ <=> 3-Hydroxy-3-methyl-2-oxobutanoic acid + NADPH + H+ (R04440, EC 1.1.1.86). Catalysed by ketol-acid reductoisomerase: ilvC.
* Alternative to steps 2-3: (S)-2-Acetolactate => (R)-2,3-Dihydroxy-3-methylbutanoate. (R)-2,3-Dihydroxy-3-methylbutanoate + NADP+ <=> (S)-2-Acetolactate + NADPH + H+ (R04439, EC 1.1.1.86). Catalysed by ketol-acid reductoisomerase: ilvC.
4) (R)-2,3-Dihydroxy-3-methylbutanoate => 3-Methyl-2-oxobutanoic acid. (R)-2,3-Dihydroxy-3-methylbutanoate <=> 3-Methyl-2-oxobutanoic acid + H2O (R04441, EC 4.2.1.9). Catalysed by dihydroxy-acid dehydratase: ilvD (CH64_2742).
5) 3-Methyl-2-oxobutanoic acid => L-Valine. L-Valine + 2-Oxoglutarate <=> 3-Methyl-2-oxobutanoic acid + L-Glutamate (R01214, EC 2.6.1.42). Catalysed by branched-chain amino acid aminotransferase: ilvE (CH64_2741).
6) New starting compound: 2-Oxobutanoate => (S)-2-Aceto-2-hydroxybutanoate. Pyruvate + 2-Oxobutanoate <=> (S)-2-Aceto-2-hydroxybutanoate + CO2 (R08648, EC 2.2.1.6). Catalysed by acetolactate synthase I/II/III large subunit: CH64_1866, ilvB; acetolactate synthase I/III small subunit: ilvN; acetolactate synthase II small subunit: ilvM.
7) (S)-2-Aceto-2-hydroxybutanoate <=> (R)-3-Hydroxy-3-methyl-2-oxopentanoate (R05069, EC 1.1.1.86). Catalysed by ketol-acid reductoisomerase: ilvC.
8) (R)-3-Hydroxy-3-methyl-2-oxopentanoate <=> (R)-2,3-Dihydroxy-3-methylpentanoate. (R)-2,3-Dihydroxy-3-methylpentanoate + NADP+ <=> (R)-3-Hydroxy-3-methyl-2-oxopentanoate + NADPH + H+ (R05068, EC 1.1.1.86). Catalysed by ketol-acid reductoisomerase: ilvC.
9) (R)-2,3-Dihydroxy-3-methylpentanoate => (S)-3-Methyl-2-oxopentanoic acid. (R)-2,3-Dihydroxy-3-methylpentanoate <=> (S)-3-Methyl-2-oxopentanoic acid + H2O (R05070, EC 4.2.1.9). Catalysed by dihydroxy-acid dehydratase: ilvD.
10) (S)-3-Methyl-2-oxopentanoic acid => L-Isoleucine. L-Isoleucine + 2-Oxoglutarate <=> (S)-3-Methyl-2-oxopentanoic acid + L-Glutamate (R02199, EC 2.6.1.42). Catalysed by branched-chain amino acid aminotransferase: ilvE.

Leucine biosynthesis, 2-oxoisovalerate => 2-oxoisocaproate (module M00432, complete in this genome):
1) 3-Methyl-2-oxobutanoic acid + Acetyl-CoA => alpha-Isopropylmalate. alpha-Isopropylmalate + CoA <=> Acetyl-CoA + 3-Methyl-2-oxobutanoic acid + H2O (R01213, EC 2.3.3.13). Catalysed by 2-isopropylmalate synthase: leuA (CH64_3273).
2) alpha-Isopropylmalate <=> (2R,3S)-3-Isopropylmalate. alpha-Isopropylmalate <=> 2-Isopropylmaleate + H2O (R03968, EC 4.2.1.33). Catalysed by 3-isopropylmalate/(R)-2-methylmalate dehydratase large subunit: leuC (CH64_3271); 3-isopropylmalate/(R)-2-methylmalate dehydratase small subunit: leuD (CH64_3270). Then: (2R,3S)-3-Isopropylmalate <=> 2-Isopropylmaleate + H2O (R04001, EC 4.2.1.33). Catalysed by 3-isopropylmalate/(R)-2-methylmalate dehydratase large subunit: leuC; 3-isopropylmalate/(R)-2-methylmalate dehydratase small subunit: leuD.
3) (2R,3S)-3-Isopropylmalate => 4-Methyl-2-oxopentanoate. (2R,3S)-3-Isopropylmalate + NAD+ <=> (2S)-2-Isopropyl-3-oxosuccinate + NADH + H+ (R04426, EC 1.1.1.85). Catalysed by 3-isopropylmalate dehydrogenase: leuB (CH64_3272). Then: 4-Methyl-2-oxopentanoate + CO2 <=> (2S)-2-Isopropyl-3-oxosuccinate (R01652). Non-enzymatic.

Isoleucine biosynthesis, pyruvate => 2-oxobutanoate (module M00535, partly present):
1) Pyruvate => (R)-2-Methylmalate. Reaction R07399. No gene is listed for this step.
2) (R)-2-Methylmalate => 2-Methylmaleate. (R)-2-Methylmalate <=> 2-Methylmaleate + H2O (R03896, EC 4.2.1.35). Catalysed by 3-isopropylmalate/(R)-2-methylmalate dehydratase large subunit: leuC; 3-isopropylmalate/(R)-2-methylmalate dehydratase small subunit: leuD.
3) 2-Methylmaleate => D-erythro-3-Methylmalate. 2-Methylmaleate + H2O <=> D-erythro-3-Methylmalate (R03898, EC 4.2.1.35). Catalysed by 3-isopropylmalate/(R)-2-methylmalate dehydratase large subunit: leuC; 3-isopropylmalate/(R)-2-methylmalate dehydratase small subunit: leuD.
4) D-erythro-3-Methylmalate => 2-Oxobutanoate. 2-Oxobutanoate + CO2 + NADH + H+ <=> D-erythro-3-Methylmalate + NAD+ (R00994, EC 1.1.1.85). Catalysed by 3-isopropylmalate dehydrogenase: leuB.

Further reactions:
* L-Threonine => 2-Oxobutanoate. L-Threonine <=> 2-Oxobutanoate + Ammonia (R00996, EC 4.3.1.19). Catalysed by threonine dehydratase: CH64_2544, ilvA (CH64_2743).
* 3-Methyl-2-oxobutanoic acid <=> L-Valine. L-Valine + Pyruvate <=> 3-Methyl-2-oxobutanoic acid + L-Alanine (R01215, EC 2.6.1.66). Catalysed by valine--pyruvate aminotransferase: CH64_2537; alanine-synthesizing transaminase: CH64_1205.
* L-Leucine <=> 4-Methyl-2-oxopentanoate. L-Leucine + 2-Oxoglutarate <=> 4-Methyl-2-oxopentanoate + L-Glutamate (R01090, EC 2.6.1.42). Catalysed by branched-chain amino acid aminotransferase: ilvE.

Modules complete in this genome:
* Valine/isoleucine biosynthesis, pyruvate => valine / 2-oxobutanoate => isoleucine (M00019)
* Isoleucine biosynthesis, threonine => 2-oxobutanoate => isoleucine (M00570)
* Leucine biosynthesis, 2-oxoisovalerate => 2-oxoisocaproate (M00432)
